Organism: Arabidopsis thaliana
Source: MapMan bin assignment (MapMan store resource 532)

Anchor component Tim44 (2):
- TIM44-2 (translocase inner membrane subunit 44-2)
- TIM44-1 (translocase inner membrane subunit 44-1)

Chaperone component mtHSP70 (2):
mtHsc70-1, MTHSC70-2

Associated co-chaperone component Pam16 (2):
- AT5G61880 (Protein Transporter, Pam16)
- TXR1 (Protein Transporter, Pam16)

Associated co-chaperone component Pam18 (3):
AT2G35795 AT3G09700 AT5G03030

MapMan bin: Protein translocation > mitochondrion > inner mitochondrion membrane TIM translocation system > accessory PAM module
Identifier: 23.2.2.6
Parent bin: Protein translocation > mitochondrion > inner mitochondrion membrane TIM translocation system
Child terms with annotated genes: Protein translocation > mitochondrion > inner mitochondrion membrane TIM translocation system > accessory PAM module > membrane anchor component Tim44 (2); Protein translocation > mitochondrion > inner mitochondrion membrane TIM translocation system > accessory PAM module > chaperone component mtHSP70 (2); Protein translocation > mitochondrion > inner mitochondrion membrane TIM translocation system > accessory PAM module > associated co-chaperone component Pam16 (2); Protein translocation > mitochondrion > inner mitochondrion membrane TIM translocation system > accessory PAM module > associated co-chaperone component Pam18 (3)
